AGORA2 Cronobacter sakazakii ES15: Squalene and cholesterol synthesis
Organism: Cronobacter sakazakii ES15
4 reactions and 6 genes.

- (R)-5-Diphosphomevalonate + ATP → ADP + CO2 + Isopentenyl diphosphate + phosphate in the cytosol. Diphosphomevalonate Decarboxylase, Cytosol, encoded by WP_012126006.1.
- Isopentenyl diphosphate ⇌ Dimethylallyl diphosphate in the cytosol. Isopentenyl-Diphosphate D-Isomerase (EC 5.3.3.2), encoded by ES15_RS03135.
- Farnesyl diphosphate ⇌ alpha-Farnesene + Diphosphate in the cytosol. (2E,6E)-farnesyl-diphosphate diphosphate-lyase(alpha-farnesene-forming), encoded by ES15_RS05800 or WP_014728376.1.
- ATP + (R)-mevalonate → (R)-5-phosphonatomevalonate(3-) + ADP + H+ in the cytosol. Mevalonate Kinase (ATP) Cytosol, encoded by mak or ES15_RS17425.

Genes: WP_012126006.1, ES15_RS05800, WP_014728376.1, ES15_RS03135, mak, ES15_RS17425